Organism: Ehrlichia japonica. Proteins placed by automatic annotation (unreviewed entries).

Sub-pathway: heme O from protoheme
Step 1 of 1: heme o synthase (EC 2.5.1.141). Genes: cyoE (EHF_0164, X5H0G4)
  heme b + (2E,6E)-farnesyl diphosphate + H2O = Fe(II)-heme o + diphosphate [RHEA:28070]

Pathway: heme O biosynthesis (porphyrin-containing compound metabolism) in Ehrlichia japonica.
